MapMan bin: Protein modification > methylation > glutamate O-carboxy-methyltransferase
Species: Allium sativum
Database: MapMan bin assignment (PLAZA 5.0)
Identifier: 18.10.1
Parent bin: Protein modification > methylation

Genes assigned to this bin (2):
- Asa2G06998
- Asa2G02356
